Organism: Aquabacterium olei. Proteins placed by automatic annotation (unreviewed entries).

Sub-pathway: protoheme from protoporphyrin-IX
Step 1 of 1: protoporphyrin ferrochelatase (EC 4.98.1.1); coproporphyrin ferrochelatase (EC 4.99.1.9). Genes: hemH (DEH84_08870, A0A2U8FR27)
  heme b + 2 H(+) = protoporphyrin IX + Fe(2+) [RHEA:22584]
  Fe-coproporphyrin III + 2 H(+) = coproporphyrin III + Fe(2+) [RHEA:49572]

Not placed at a step:
Other members. Genes: DEH84_13465 (A0A2U8FTH5)

Pathway: protoheme biosynthesis (porphyrin-containing compound metabolism) in Aquabacterium olei.
